A KEGG organism pathway
Organism: Nitrosopumilus oxyclinae (Prokaryotes > Archaea > Nitrososphaerota > Nitrosopumilus)
The steps and any description are KEGG's general ones. This genome's genes are matched to them by orthology.

## Genes
- C5F49_02150: peptide chain release factor 1 [K03265]
- prf1 (C5F49_04250): peptide chain release factor 1 [K03265]
- C5F49_00635: mRNA surveillance protein pelota [K06965]

The pathway described above: mRNA surveillance pathway - Nitrosopumilus oxyclinae
KEGG pathway nox03015
Class: Genetic Information Processing > Translation

The mRNA surveillance pathway is a quality control mechanism that detects and degrades abnormal mRNAs. These pathways include nonsense-mediated mRNA decay (NMD), nonstop mRNA decay (NSD), and no-go decay (NGD). NMD is a mechanism that eliminates mRNAs containing premature translation-termination codons (PTCs). In vertebrates, PTCs trigger efficient NMD when located upstream of an exon junction complex (EJC). Upf3, together with Upf1 and Upf2, may signal the presence of the PTC to the 5'end of the transcript, resulting in decapping and rapid exonucleolytic digestion of the mRNA. In the NSD pathway, which targets mRNAs lacking termination codons, the ribosome is believed to translate through the 3' untranslated region and stall at the end of the poly(A) tail. NSD involves an eRF3-like protein, Ski7p, which is hypothesized to bind the empty A site of the ribosome and recruit the exosome to degrade the mRNA from the 3' end. NGD targets mRNAs with stalls in translation elongation for endonucleolytic cleavage in a process involving the Dom34 and Hbs1 proteins.
